Pentose phosphate pathway in uncultured Gardnerella sp.
Subsystem of 293424.5 (emmamglass/bacterialvaginosis_interactions), a genome-scale metabolic model of uncultured Gardnerella sp.. It holds 10 reactions and 11 genes.
The model file names no subsystems; reactions are grouped by the subsystem or pathway that their identifiers have in BiGG, VMH, KEGG or MetaCyc, so a group may be only a fragment of its pathway.
Identifiers like mbj:KQ51_01759 are KEGG genes, often of other species, which seem to stand in for this genome's matching genes.

reaction | equation | compartment | EC | gene rule | PMID
Ribokinase | D-Ribose + ATP ⇌ ribose-5-phosphate + ADP + H+ | cytosol | 2.7.1.15 | mbj:KQ51_01759 or phau:PH4a_17015 or gvg:HMPREF0421_20202 | -
5-phosphoribose pyrophosphorylase | ATP + ribose-5-phosphate ⇌ AMP + H+ + PRPP | cytosol | 2.7.6.1 | gvh:HMPREF9231_0378 | -
5-phosphoribose isomerase | ribose-5-phosphate ⇌ D-Ribulose5-phosphate | cytosol | 5.3.1.6 | gva:HMPREF0424_0296 | -
Phosphogluconate Dehydrogenase (Decarboxylating) | 6-Phospho-D-gluconate + NADP ⇌ D-Ribulose5-phosphate + NADPH + CO2 | cytosol | 1.1.1.351, 1.1.1.44 | snu:SPNA45_01674 or gva:HMPREF0424_0180 | -
D-Ribulose-5-phosphate 3-epimerase | D-Ribulose5-phosphate ⇌ D-Xylulose5-phosphate | cytosol | 5.1.3.1 | - | -
Sedoheptulose-7-Phosphate:D-Glyceraldehyde-3-Phosphate Glycolaldehyde Transferase | Sedoheptulose7-phosphate + Glyceraldehyde3-phosphate ⇌ ribose-5-phosphate + D-Xylulose5-phosphate | cytosol | 2.2.1.1 | - | -
Deoxyribokinase | deoxyribose-5-phosphate + ADP + H+ ⇌ Thyminose + ATP | cytosol | 2.7.1.15 | mbj:KQ51_01759 or phau:PH4a_17015 or gvg:HMPREF0421_20202 | -
Phosphoglucomutase | Ribose 1-phosphate ⇌ alpha-D-Ribose 5-phosphate | cytosol | 5.4.2.2, 5.4.2.7 | scou:SCORR_v1c07590 or gvg:HMPREF0421_20388 | -
6-phosphoglucose dehydrogenase | beta-D-Glucose 6-phosphate + NADP ⇌ NADPH + H+ + 6-phospho-D-glucono-1-5-lactone | cytosol | 1.1.1.49 | gva:HMPREF0424_0185 | -
6-Phosphogluconolactonase | 6-phospho-D-glucono-1-5-lactone + H2O ⇌ H+ + 6-Phospho-D-gluconate | cytosol | 3.1.1.31 | gva:HMPREF0424_0183 | -